proanthocyanidins biosynthesis from flavanols

Organism: Volvox carteri
Source: VcarteriCyc enzyme list, placed on PMN pathways by enzyme name (computationally predicted pathway/genome database)

Identifier: PWY-641
Pathway class: Proanthocyanidin Biosynthesis
Linked pathways: an anthocyanidin -> anthocyanin biosynthesis; (2R,3S,4S)-leucocyanidin -> leucopelargonidin and leucocyanidin biosynthesis; (2R,3S,4S)-leucopelargonidin -> leucopelargonidin and leucocyanidin biosynthesis
Evidence in the reference record: experimental
References: PMID 12376625, 12368498, 11549766, 11283341

Summary (from the reference record of this pathway):
Proanthocyanin biosynthesis occurs in Arabidopsis mainly in the seed coat. Proanthocyanidin is a condensed tannin, or polymeric flavonol.

Reactions in order:
1. a (2R,3S,4S)-leucoanthocyanidin + 2-oxoglutarate + dioxygen => a (4S)- 2,3-dehydroflavan-3,4-diol + succinate + CO2 + H2O (EC 1.14.20.4; RXN-18348)
   enzyme: anthocyanidin synthase, encoded by Vocar.0001s0030
2. a (4S)- 2,3-dehydroflavan-3,4-diol + H+ => an anthocyanidin with a 3-hydroxy group + H2O (RXN-18349; spontaneous)
3. an anthocyanidin with a 3-hydroxy group + 2 NAD(P)H + H+ => a (2R,3R)-flavan-3-ol + 2 NAD(P)+ (EC 1.3.1.77; RXN-10693)
   no enzyme is linked to this step in the database
4. a (2R,3R)-flavan-3-ol + UDP-α-D-glucose => a (2R,3R)-flavan-3-ol-3'-O-glucoside + UDP + H+ (EC 2.4.1; RXN-17698)
   no enzyme is linked to this step in the database
5. a (2R,3S,4S)-leucoanthocyanidin + NADPH + H+ => a (2R,3S)-flavan-3-ol + NADP+ + H2O (EC 1.17.1.3; RXN-10692)
   no enzyme is linked to this step in the database
6. a (2R,3S)-flavan-3-ol + UDP-α-D-glucose => a (2R,3S)-flavan-3-ol-3'-O-glucoside + UDP + H+ (EC 2.4.1; RXN-17699)
   no enzyme is linked to this step in the database
7. a (2R,3R)-flavan-3-ol-3'-O-glucoside + a (2R,3S)-flavan-3-ol-3'-O-glucoside + dioxygen => a proanthocyanidin + 2 H2O + 2 β-D-glucopyranose (RXN-10691)
   no enzyme is linked to this step in the database
   follows step 4

Genes (1): Vocar.0001s0030
